AMP biosynthesis via salvage pathway in Thiocystis violascens DSM 198

Class: Purine metabolism. Proteins placed by automatic annotation (unreviewed entries).

Sub-pathway: AMP from ADP
Step 1 of 1: adenylate kinase (EC 2.7.4.3). Genes: adk (Thivi_0620, I3Y6Q8)
  AMP + ATP = 2 ADP [RHEA:12973]

Sub-pathway: AMP from adenine
Step 1 of 1: adenine phosphoribosyltransferase (EC 2.4.2.7). Genes: apt (Thivi_4449, I3YGY1)
  AMP + diphosphate = 5-phospho-alpha-D-ribose 1-diphosphate + adenine [RHEA:16609]
